Pyrimidine biosynthesis in Acididesulfobacillus acetoxydans

Genome GCF_902729405.1 (Clostridia); 9 of 10 orthologous groups present.

- PyrB, Asparta (COG0540; Hte carbamoyltransferase, catalytic subunit): MNU25_RS17015 (WP_240986157.1, 310 aa)
- AllB, Dihydroorotase (COG0044; EC 3.5.2.3): MNU25_RS07105 (WP_240986763.1, 386 aa), MNU25_RS10020 (WP_240984935.1, 385 aa), MNU25_RS17010 (WP_240986156.1, 444 aa), MNU25_RS17685 (WP_240986273.1, 469 aa)
  (S)-dihydroorotate + H2O = N-carbamoyl-L-aspartate + H(+)
- PyrD, Dihydroorotate dehydrogenase (COG0167; EC 1.3.5.2): MNU25_RS07680 (WP_240984524.1, 371 aa), MNU25_RS08145 (WP_240984608.1, 369 aa), MNU25_RS16990 (WP_240986152.1, 328 aa), MNU25_RS17735 (WP_240986282.1, 1058 aa)
  (S)-dihydroorotate + a quinone = orotate + a quinol
- PyrE, Orotate phosphoribosyltransferase (COG0461; EC 2.4.2.10): MNU25_RS16980 (WP_240986151.1, 190 aa)
  orotidine 5'-phosphate + diphosphate = orotate + 5-phospho-alpha-D-ribose 1-diphosphate
- PyrF, Orotidine-5'-phosphate decarboxylase (COG0284; EC 4.1.1.23): MNU25_RS16985 (WP_261485860.1, 241 aa)
  orotidine 5'-phosphate + H(+) = UMP + CO2
- Adk, Adenylate kinase (COG0563; EC 2.7.4.3): MNU25_RS03965 (WP_240983876.1, 216 aa)
  AMP + ATP = 2 ADP
- PyrH, Uridylate kinase (COG0528; EC 2.7.4.22): MNU25_RS15570 (WP_240985901.1, 241 aa)
  UMP + ATP = UDP + ADP
- Ndk, Nucleoside diphosphate kinase (COG0105; EC 2.7.4.6): MNU25_RS02615 (WP_240983661.1, 149 aa)
  (1) a ribonucleoside 5'-diphosphate + ATP = a ribonucleoside 5'-triphosphate + ADP. (2) a 2'-deoxyribonucleoside 5'-diphosphate + ATP = a 2'-deoxyribonucleoside 5'-triphosphate + ADP
- PyrG, CTP synthase (UTP-ammonia lyase) (COG0504; EC 6.3.4.2): MNU25_RS01830 (WP_240983524.1, 535 aa)
  UTP + L-glutamine + ATP + H2O = CTP + L-glutamate + ADP + phosphate + 2 H(+)
Not found in this genome: PyrC (COG0418)
